Dimethylallyl diphosphate biosynthesis in Tenacibaculum jejuense

Class: Isoprenoid biosynthesis. Proteins placed by automatic annotation (unreviewed entries).

Other members. Genes: idi (TJEJU_1534, A0A238U9X6)
